A KEGG organism pathway
Organism: Xanthomonas indica (Prokaryotes > Bacteria > other Gammaproteobacteria > Xanthomonas)
The steps and any description are KEGG's general ones. This genome's genes are matched to them by orthology.
Only part of this genome's gene assignments is listed here.

## Reaction sequence 1 (genes listed for only part of it)
(1) Phosphoenolpyruvate + D-Erythrose 4-phosphate => 2-Dehydro-3-deoxy-D-arabino-heptonate 7-phosphate. Reaction R01826.
(2) 2-Dehydro-3-deoxy-D-arabino-heptonate 7-phosphate => 3-Dehydroquinate. 2-Dehydro-3-deoxy-D-arabino-heptonate 7-phosphate <=> 3-Dehydroquinate + Orthophosphate (R03083, EC 4.2.3.4). Catalysed by 3-dehydroquinate synthase: aroB (Q7W82_16825).
(3) 3-Dehydroquinate <=> 3-Dehydroshikimate. 3-Dehydroquinate <=> 3-Dehydroshikimate + H2O (R03084, EC 4.2.1.10). Catalysed by 3-dehydroquinate dehydratase II: aroQ (Q7W82_04765).
(4) 3-Dehydroshikimate <=> Shikimate. Shikimate + NADP+ <=> 3-Dehydroshikimate + NADPH + H+ (R02413, EC 1.1.1.25). Catalysed by shikimate dehydrogenase: aroE (Q7W82_01325).
(5) Shikimate => Shikimate 3-phosphate. Reaction R02412.
(6) Shikimate 3-phosphate <=> 5-O-(1-Carboxyvinyl)-3-phosphoshikimate. Phosphoenolpyruvate + Shikimate 3-phosphate <=> Orthophosphate + 5-O-(1-Carboxyvinyl)-3-phosphoshikimate (R03460, EC 2.5.1.19). Catalysed by 3-phosphoshikimate 1-carboxyvinyltransferase: aroA (Q7W82_14160).
(7) 5-O-(1-Carboxyvinyl)-3-phosphoshikimate => Chorismate. 5-O-(1-Carboxyvinyl)-3-phosphoshikimate <=> Chorismate + Orthophosphate (R01714, EC 4.2.3.5). Catalysed by chorismate synthase: aroC (Q7W82_09825).

## Reaction sequence 2 (genes listed for only part of it)
(1) Chorismate => Anthranilate. Chorismate + Ammonia <=> Anthranilate + Pyruvate + H2O (R00985, EC 4.1.3.27). Catalysed by anthranilate synthase component I: trpE (Q7W82_04445); anthranilate synthase component II: Q7W82_04460. Alternatively: Chorismate + L-Glutamine <=> Anthranilate + Pyruvate + L-Glutamate (R00986, EC 4.1.3.27). Catalysed by anthranilate synthase component I: trpE; anthranilate synthase component II: Q7W82_04460.
(2) Anthranilate <=> N-(5-Phospho-D-ribosyl)anthranilate. Reaction R01073.
(3) N-(5-Phospho-D-ribosyl)anthranilate <=> 1-(2-Carboxyphenylamino)-1-deoxy-D-ribulose 5-phosphate. Reaction R03509.
(4) 1-(2-Carboxyphenylamino)-1-deoxy-D-ribulose 5-phosphate <=> Indoleglycerol phosphate. 1-(2-Carboxyphenylamino)-1-deoxy-D-ribulose 5-phosphate <=> Indoleglycerol phosphate + CO2 + H2O (R03508, EC 4.1.1.48). Catalysed by indole-3-glycerol phosphate synthase: trpC (Q7W82_04475).
(5) Indoleglycerol phosphate <=> L-Tryptophan. L-Serine + Indoleglycerol phosphate <=> L-Tryptophan + D-Glyceraldehyde 3-phosphate + H2O (R02722, EC 4.2.1.20). Catalysed by tryptophan synthase alpha chain: trpA (Q7W82_09865).

## Reaction sequence 3 (genes listed for only part of it)
(1) Chorismate <=> Prephenate (R01715, EC 5.4.99.5). Catalysed by chorismate mutase / prephenate dehydratase: pheA (Q7W82_14165).
(2) Prephenate => Phenylpyruvate. Prephenate <=> Phenylpyruvate + H2O + CO2 (R01373, EC 4.2.1.51). Catalysed by chorismate mutase / prephenate dehydratase: pheA.
(3) Phenylpyruvate <=> L-Phenylalanine. Reaction R00694.

## Further reactions
* L-Arogenate => L-Phenylalanine. L-Arogenate <=> L-Phenylalanine + H2O + CO2 (R00691, EC 4.2.1.51). Catalysed by chorismate mutase / prephenate dehydratase: pheA.
* 3-Dehydroshikimate => 3,4-Dihydroxybenzoate. 3-Dehydroshikimate <=> 3,4-Dihydroxybenzoate + H2O (R01627, EC 4.2.1.118). Catalysed by 3-dehydroshikimate dehydratase: Q7W82_01110.
* Indoleglycerol phosphate <=> Indole. Indoleglycerol phosphate <=> Indole + D-Glyceraldehyde 3-phosphate (R02340, EC 4.2.1.20). Catalysed by tryptophan synthase alpha chain: trpA.
* Indole => L-Tryptophan. L-Serine + Indole <=> L-Tryptophan + H2O (R00674, EC 4.2.1.20). Catalysed by tryptophan synthase alpha chain: trpA.
* L-Phenylalanine => L-Tyrosine. Tetrahydrobiopterin + L-Phenylalanine + Oxygen <=> Dihydrobiopterin + L-Tyrosine + H2O (R01795, EC 1.14.16.1). Catalysed by phenylalanine-4-hydroxylase: phhA (Q7W82_02660).

Name of this pathway: Phenylalanine, tyrosine and tryptophan biosynthesis - Xanthomonas indica
KEGG pathway xin00400
Class: Metabolism > Amino acid metabolism

## Modules complete in this genome
* Shikimate pathway, phosphoenolpyruvate + erythrose-4P => chorismate (M00022)
* Tryptophan biosynthesis, chorismate => tryptophan (M00023)
* Phenylalanine biosynthesis, chorismate => phenylpyruvate => phenylalanine (M00024)
* Tyrosine biosynthesis, chorismate => HPP => tyrosine (M00025)
